Carbohydrate-active enzymes of one genome, by CAZy family (locus or protein name [GenBank protein]).
Glycoside Hydrolases (GH) in 68 proteins; GlycosylTransferases (GT) in 44 proteins; Polysaccharide Lyases (PL) in 2 proteins; Carbohydrate Esterases (CE) in 4 proteins; Carbohydrate-Binding Modules (CBM) in 13 proteins

GH1
  NNQ27_07000 [WEP46646.1]
  NNQ27_17570 [WEP44594.1]
  NNQ27_22380 (AscB) [WEP47560.1]
  NNQ27_09455 [WEP47092.1]
  NNQ27_07005 (AscB) [WEP46647.1]
  NNQ27_03120 [WEP45930.1]
  NNQ27_17400 [WEP44562.1]
GH2
  NNQ27_10700 [WEP47332.1]
  NNQ27_04745 [WEP46223.1]
GH3
  NNQ27_14460 (BglX) [WEP44036.1]
  NNQ27_08340 (NagZ) [WEP46892.1]
  NNQ27_09060 [WEP47021.1]
GH4
  NNQ27_09020 [WEP47013.1]
  NNQ27_15995 [WEP47471.1]
  NNQ27_00105 [WEP45405.1]
GH5
  NNQ27_04910 [WEP46255.1]
GH8
  NNQ27_20720 (BcsZ) [WEP45181.1]
GH13
  NNQ27_11730 [WEP43544.1]
  NNQ27_06245 [WEP46512.1]
  NNQ27_20960 [WEP45227.1]
  NNQ27_06240 [WEP46511.1]
  NNQ27_10380 [WEP47269.1]
  NNQ27_22495 (TreY) [WEP47580.1]
  NNQ27_18460 (TreC) [WEP44761.1]
GH15
  NNQ27_04850 [WEP46244.1]
GH18+CBM5
  NNQ27_03565 [WEP46007.1]
GH19
  NNQ27_22310 [WEP47547.1]
GH19+CBM73
  NNQ27_04290 [WEP46144.1]
GH20
  NNQ27_06495 [WEP46555.1]
GH23
  NNQ27_16150 (MltF) [WEP44351.1]
  NNQ27_03420 (SltY) [WEP45981.1]
  NNQ27_12635 (EmtA) [WEP43709.1]
  NNQ27_18220 (MltC) [WEP47495.1]
GH23+CBM50
  NNQ27_04425 (MltD) [WEP46164.1]
GH24
  NNQ27_11605 [WEP43521.1]
  NNQ27_09375 [WEP47080.1]
  NNQ27_10100 [WEP47420.1]
  NNQ27_16605 [WEP44424.1]
  NNQ27_02895 [WEP45888.1]
GH31
  NNQ27_20970 (YicI) [WEP45229.1]
  NNQ27_07165 [WEP46679.1]
GH32
  NNQ27_02605 [WEP45830.1]
GH36
  NNQ27_01220 [WEP45583.1]
GH37
  NNQ27_10705 [WEP47333.1]
  NNQ27_12615 [WEP43705.1]
GH42
  NNQ27_03070 [WEP45920.1]
GH43
  NNQ27_03965 [WEP46085.1]
GH51
  NNQ27_09815 [WEP47164.1]
GH53
  NNQ27_03065 [WEP45919.1]
GH65
  NNQ27_11445 [WEP43491.1]
GH73
  NNQ27_08200 (FlgJ) [WEP46864.1]
GH77
  NNQ27_20200 (MalQ) [WEP45079.1]
GH102
  NNQ27_17265 (MltA) [WEP44537.1]
GH103
  NNQ27_16910 (MltB) [WEP44471.1]
GH105
  NNQ27_13165 [WEP43809.1]
GH108
  NNQ27_03555 [WEP46005.1]
GH186
  NNQ27_08050 (MdoG) [WEP47408.1]
  NNQ27_11090 [WEP43426.1]
GHnc
  NNQ27_00120 [WEP45408.1]
  NNQ27_20955 [WEP45226.1]
  NNQ27_08290 (YceG) [WEP46882.1]
GT1
  NNQ27_18135 [WEP44702.1]
GT2
  NNQ27_20535 [WEP45144.1]
  NNQ27_14215 (WcaE) [WEP43992.1]
  NNQ27_21230 [WEP45273.1]
  NNQ27_21055 [WEP45243.1]
  NNQ27_21285 [WEP45283.1]
  NNQ27_20730 (BcsA) [WEP45183.1]
  NNQ27_14115 [WEP43972.1]
  NNQ27_03385 [WEP47373.1]
  NNQ27_10670 [WEP47326.1]
  NNQ27_14235 (WcaA) [WEP43994.1]
  NNQ27_08055 (MdoH) [WEP46835.1]
  NNQ27_21295 [WEP45285.1]
GT4
  NNQ27_21275 [WEP45281.1]
  NNQ27_14160 (WcaL) [WEP43981.1]
  NNQ27_21280 [WEP45282.1]
  NNQ27_14190 (WcaI) [WEP43987.1]
  NNQ27_14225 (WcaC) [WEP43993.1]
GT5
  NNQ27_20250 (GlgA) [WEP45089.1]
GT9
  NNQ27_21260 (RfaF) [WEP45278.1]
  NNQ27_21270 (RfaQ) [WEP45280.1]
  NNQ27_21265 (RfaC) [WEP45279.1]
GT19
  NNQ27_04270 (LpxB) [WEP46140.1]
GT20
  NNQ27_20595 [WEP45156.1]
  NNQ27_13285 (OtsA) [WEP43832.1]
GT26
  NNQ27_01650 (RffM) [WEP47363.1]
GT28
  NNQ27_03865 (MurG) [WEP46065.1]
GT30
  NNQ27_21290 (WaaA) [WEP45284.1]
GT35
  NNQ27_20245 (GlgP) [WEP45088.1]
  NNQ27_20205 (MalP) [WEP45080.1]
GT41
  NNQ27_13510 [WEP43871.1]
GT51
  NNQ27_04120 (MrcB) [WEP46111.1]
  NNQ27_02210 (MtgA) [WEP45756.1]
  NNQ27_15980 (PbpC) [WEP47470.1]
  NNQ27_20100 (MrcA) [WEP45059.1]
GT56
  NNQ27_01640 [WEP45654.1]
GT60
  NNQ27_06005 [WEP46466.1]
GT84+GH189+GH94
  NNQ27_16495 [WEP44407.1]
GT112
  NNQ27_09130 [WEP47034.1]
GT119
  NNQ27_06320 (MrdB) [WEP46527.1]
  NNQ27_03860 (FtsW) [WEP46064.1]
GT120
  NNQ27_01645 (WzyE) [WEP45655.1]
GT121
  NNQ27_21235 [WEP47509.1]
GTnc
  NNQ27_21225 [WEP45272.1]
PL22
  NNQ27_17455 [WEP44573.1]
  NNQ27_17465 [WEP44575.1]
CE8
  NNQ27_10270 [WEP47248.1]
  NNQ27_06860 [WEP46620.1]
CE9
  NNQ27_06465 (NagA) [WEP46549.1]
CE11
  NNQ27_03895 (LpxC) [WEP46071.1]
CBM34+GH13
  NNQ27_05190 (MalZ) [WEP46311.1]
CBM48+GH13
  NNQ27_20265 (GlgB) [WEP45092.1]
  NNQ27_22500 (TreZ) [WEP47581.1]
  NNQ27_22490 (GlgX) [WEP47579.1]
  NNQ27_20260 (GlgX) [WEP45091.1]
CBM50
  NNQ27_17505 (ActS) [WEP44582.1]
  NNQ27_13115 (LysM) [WEP47441.1]
  NNQ27_17025 (NlpD) [WEP47488.1]
  NNQ27_13040 (MepM) [WEP43786.1]
CBMnc
  NNQ27_18620 [WEP44792.1]

Name of this entry: Cronobacter dublinensis CFSA A84.